Amino acids and related molecules in Actinoplanes friuliensis DSM 7358
Subsystem of EMBL GEMs Actinoplanes friuliensis DSM 7358, a genome-scale metabolic model of Actinoplanes friuliensis DSM 7358. It holds 10 reactions and 9 genes.
The model file names no subsystems; reactions are grouped by the subsystem or pathway that their identifiers have in BiGG, VMH, KEGG or MetaCyc, so a group may be only a fragment of its pathway.

1. Arginase (ARGN_1), EC 3.5.3.1
   L-Arginine + H2O -> Urea + L Ornithine  (cytosol)
   Genes: WP_023361503.1

2. Ornithine transaminase (ORNTA_1), EC 2.6.1.13
   2-Oxoglutarate + L Ornithine -> L-Glutamate + L-Glutamate 5-semialdehyde  (cytosol)
   Genes: WP_023562164.1

3. Histidinol phosphate transaminase (HSTPTr), EC 2.6.1.9
   L-Glutamate + 3-(Imidazol-4-yl)-2-oxopropyl phosphate -> 2-Oxoglutarate + H+ + L-Histidinol phosphate  (cytosol)
   Genes: WP_084297941.1

4. D alanyl aminopeptidase (DAAOP), EC 3.4.13.22
   D-Alanyl-D-alanine + H2O -> 2 D-Alanine  (extracellular space)
   Genes: WP_023362924.1

5. Dihydroxy acid dehydratase  2 3 dihydroxy 3 methylpentanoate (DHAD3)
   (R)-2,3-Dihydroxy-3-methylpentanoate -> H2O + R 2 Oxo 3 methylpentanoate  (cytosol)
   Genes: WP_023360307.1

6. Isoleucine dehydrogenase (ILEDHr), EC 1.4.1.20, 1.4.1.9
   H2O + L-Isoleucine + NAD+ <-> H+ + NADH + Ammonium + R 2 Oxo 3 methylpentanoate  (cytosol)
   Genes: WP_023357386.1

7. Gamma glutamyltransferase (GGTAe2), EC 3.4.19, 3.4.19.13
   Reduced glutathione + H2O <-> Cys-Gly + L-Glutamate  (extracellular space)
   Genes: WP_041841289.1

8. Imidazolonepropionase (IZPN_1), EC 3.5.2, 3.5.2.7
   H2O + 4-Imidazolone-5-propanoate -> N-Formimidoyl-L-glutamate  (cytosol)
   Genes: WP_023359102.1

9. 5 deoxyribos 5 ylhomocysteinase (RHCYS), EC 4.4.1.21
   H2O + S-Ribosyl-L-homocysteine -> L-Homocysteine + D-Ribose  (cytosol)

10. Tryptophanase  L cysteine (TRPAS1), EC 4.4.1.1, 4.4.1.28, 4.4.1.8
   L-Cysteine + H2O -> H+ + Hydrogen sulfide + Ammonium + Pyruvate  (cytosol)
   Genes: WP_023561921.1